MapMan bin: Cytoskeleton organisation > plastid movement
Species: Lotus japonicus
Database: MapMan bin assignment (MapMan store resource 543)
Identifier: 20.5
Parent bin: Cytoskeleton organisation
Child terms with annotated genes: Cytoskeleton organisation > plastid movement > motility factor (CHUP) (1); Cytoskeleton organisation > plastid movement > accessory motility factor (KAC) (1); Cytoskeleton organisation > plastid movement > actin stability factor (PMI1) (2); Cytoskeleton organisation > plastid movement > actin stability co-factor (PMIR) (3); Cytoskeleton organisation > plastid movement > actin filament reorganisation factor (JAC1) (1); Cytoskeleton organisation > plastid movement > WEB1-PMI2 actin filament reorganisation complex (3)

Cytoskeleton organisation > plastid movement > motility factor (CHUP) (1):
lotjagi2g1v0282100

Cytoskeleton organisation > plastid movement > accessory motility factor (KAC) (1):
- lotjagi4g1v0160200

Cytoskeleton organisation > plastid movement > actin stability factor (PMI1) (2):
- lotjagi2g1v0199800
- lotjagi4g1v0461600

Cytoskeleton organisation > plastid movement > actin stability co-factor (PMIR) (3):
- lotjagi4g1v0327800
- lotjagi5g1v0047900
- lotjagi6g1v0227600

Cytoskeleton organisation > plastid movement > actin filament reorganisation factor (JAC1) (1):
- lotjagi1g1v0418000

Cytoskeleton organisation > plastid movement > WEB1-PMI2 actin filament reorganisation complex (3):
- lotjagi1g1v0546200
- lotjagi1g1v0354700
- lotjagi5g1v0028500
